Organism: Suttonella R2A3, genome GCF_021513215.1 (Gammaproteobacteria); 4 of 8 orthologous groups of one pathway present.

- Rpe, Ribulose-5-phosphate 3-epimerase (COG0036; EC 5.1.3.1): L0B52_RS03040 (WP_235065070.1, 226 aa)
  D-ribulose 5-phosphate = D-xylulose 5-phosphate
- RpiA, Ribose 5-phosphate isomerase A (COG0120; EC 5.3.1.6): L0B52_RS01460 (WP_235064764.1, 218 aa)
  aldehydo-D-ribose 5-phosphate = D-ribulose 5-phosphate
- TktA, Transketolase (COG0021; EC 2.2.1.1): L0B52_RS03205 (WP_235065103.1, 662 aa)
  D-sedoheptulose 7-phosphate + D-glyceraldehyde 3-phosphate = aldehydo-D-ribose 5-phosphate + D-xylulose 5-phosphate
- TalB, Transaldolase (COG0176; EC 2.2.1.2): L0B52_RS08215 (WP_235064240.1, 1231 aa)
  D-sedoheptulose 7-phosphate + D-glyceraldehyde 3-phosphate = D-erythrose 4-phosphate + beta-D-fructose 6-phosphate
Not found in this genome: Zwf (COG0364), Pgl (COG0363), Gnd (COG0362), RpiB (COG0698)

Pathway or system: Pentose phosphate pathway.
